Organism: Triticum turgidum
Source: MapMan bin assignment (PLAZA 5.0)

Genes assigned to this bin (2):
- TRITD7Bv1G182090
- TRITD7Av1G232680

MapMan bin: Protein biosynthesis > ribosome biogenesis > large ribosomal subunit (LSU) > LSU processome > 60S ribosomal subunit cytoplasmic maturation > maturation factor (REIL)
Identifier: 17.1.2.2.3.2
Parent bin: Protein biosynthesis > ribosome biogenesis > large ribosomal subunit (LSU) > LSU processome > 60S ribosomal subunit cytoplasmic maturation
